EMBL GEMs Bacillus beveridgei MLTeJB: Pyruvate metabolism
Organism: Bacillus beveridgei MLTeJB
8 reactions and 8 genes.
The model file names no subsystems; reactions are grouped by the subsystem or pathway that their identifiers have in BiGG, VMH, KEGG or MetaCyc, so a group may be only a fragment of its pathway.

reaction | equation | compartment | EC | gene rule | PMID
Acetate kinase | Acetate + ATP <=> Acetyl phosphate + ADP | cytosol | 2.7.2.15 | WP_069364351.1 | -
Phosphotransacetylase | Acetyl-CoA + Phosphate <=> Acetyl phosphate + CoA | cytosol | 2.3.1.8 | WP_069363679.1 | -
Acetyl-CoA synthetase | Acetate + ATP + CoA => Acetyl-CoA + AMP + Diphosphate | cytosol | 6.2.1.1 | WP_069364920.1 | -
Acetaldehyde dehydrogenase (acetylating) | Acetaldehyde + CoA + NAD+ <=> Acetyl-CoA + H+ + NADH | cytosol | 1.2.1.10 | WP_069364998.1 | -
Aldose reductase (acetol) | Acetol + H+ + NADPH => (S)-Propane-1,2-diol + NADP+ | cytosol | - | - | -
Pyruvate formate lyase | CoA + Pyruvate => Acetyl-CoA + Formate | cytosol | 2.3.1.54 | WP_069364989.1 | -
Alcohol dehydrogenase  reverse rxn  acetaldehyde   ethanol | Acetaldehyde + H+ + NADH => Ethanol + NAD+ | cytosol | 1.1.1.71 | WP_069366356.1 or WP_084007494.1 | -
Alcohol dehydrogenase (ethanol) | Ethanol + NAD+ <=> Acetaldehyde + H+ + NADH | cytosol | 1.1.1.71 | WP_069366356.1 or WP_069366751.1 or WP_084007494.1 | -

Genes: WP_069364998.1, WP_069364351.1, WP_069364920.1, WP_069366356.1, WP_084007494.1, WP_069366751.1, WP_069364989.1, WP_069363679.1